Galactose metabolism in Planoprotostelium fungivorum

Class: Carbohydrate metabolism. Proteins placed by automatic annotation (unreviewed entries).

Member: UDP-glucose--hexose-1-phosphate uridylyltransferase (EC 2.7.7.12). Genes: PROFUN_08470 (A0A2P6N1U6)
  alpha-D-galactose 1-phosphate + UDP-alpha-D-glucose = alpha-D-glucose 1-phosphate + UDP-alpha-D-galactose [RHEA:13989]
Member: UDP-glucose 4-epimerase (EC 5.1.3.2). Genes: PROFUN_08686 (A0A2P6MQT3), PROFUN_01807 (A0A2P6NYP8)
  UDP-alpha-D-glucose = UDP-alpha-D-galactose [RHEA:22168]
